Organism: Pseudoduganella dura. Proteins placed by automatic annotation (unreviewed entries).

Other members. Genes: lspA (GJV26_19655, A0A6I3XE12)

Pathway: lipoprotein biosynthesis (signal peptide cleavage) (protein modification) in Pseudoduganella dura.
